Lysine degradation - Vibrio neocaledonicus
KEGG pathway vnl00310
Organism: Vibrio neocaledonicus (Prokaryotes > Bacteria > other Gammaproteobacteria > Vibrio)
Projected from a reference pathway through KEGG orthologs, so not all of it need apply to this organism.
Only part of this genome's gene assignments is listed here.
Class: Metabolism > Amino acid metabolism

Lysine degradation, bacteria, L-lysine => succinate (module M00956, partly present):
1) L-Lysine => Cadaverine. L-Lysine <=> Cadaverine + CO2 (R00462, EC 4.1.1.18). Catalysed by lysine decarboxylase: D3H41_15720.
2) Cadaverine => 5-Aminopentanal. Reaction R12214.
3) 5-Aminopentanal => 5-Aminopentanoate. Reaction R12215.
4) 5-Aminopentanoate <=> 5-Oxopentanoate. 5-Aminopentanoate + 2-Oxoglutarate <=> 5-Oxopentanoate + L-Glutamate (R02274, EC 2.6.1.48). Catalysed by 4-aminobutyrate aminotransferase / (S)-3-amino-2-methylpropionate transaminase / 5-aminovalerate transaminase: gabT (D3H41_06825).
5) 5-Oxopentanoate <=> Glutarate. 5-Oxopentanoate + NAD+ + H2O <=> Glutarate + NADH + H+ (R02401, EC 1.2.1.20). Catalysed by succinate-semialdehyde dehydrogenase / glutarate-semialdehyde dehydrogenase: D3H41_06820, D3H41_14280.
6) Glutarate + 2-Oxoglutarate => (S)-2-Hydroxyglutarate + Succinate. Reaction R12216.
7) (S)-2-Hydroxyglutarate => 2-Oxoglutarate. (S)-2-Hydroxyglutarate + Quinone <=> 2-Oxoglutarate + Hydroquinone (R12217, EC 1.1.5.13). Catalysed by (S)-2-hydroxyglutarate dehydrogenase: D3H41_21695.

Further reactions:
* Crotonoyl-CoA => (S)-3-Hydroxybutanoyl-CoA. (S)-3-Hydroxybutanoyl-CoA <=> Crotonoyl-CoA + H2O (R03026, EC 4.2.1.17). Catalysed by 3-hydroxyacyl-CoA dehydrogenase / enoyl-CoA hydratase / 3-hydroxybutyryl-CoA epimerase: fadJ (D3H41_12020); 3-hydroxyacyl-CoA dehydrogenase / enoyl-CoA hydratase / 3-hydroxybutyryl-CoA epimerase / enoyl-CoA isomerase: fadB (D3H41_00095).
* (S)-3-Hydroxybutanoyl-CoA <=> Acetoacetyl-CoA. (S)-3-Hydroxybutanoyl-CoA + NAD+ <=> Acetoacetyl-CoA + NADH + H+ (R01975, EC 1.1.1.35). Catalysed by 3-hydroxyacyl-CoA dehydrogenase / enoyl-CoA hydratase / 3-hydroxybutyryl-CoA epimerase: fadJ; 3-hydroxyacyl-CoA dehydrogenase / enoyl-CoA hydratase / 3-hydroxybutyryl-CoA epimerase / enoyl-CoA isomerase: fadB.
* Acetoacetyl-CoA => Acetyl-CoA. 2 Acetyl-CoA <=> CoA + Acetoacetyl-CoA (R00238, EC 2.3.1.9). Catalysed by acetyl-CoA C-acetyltransferase: D3H41_17160, D3H41_19510, D3H41_20190.
* L-Lysine <=> D-Lysine (R00460, EC 5.1.1.10). Catalysed by amino-acid racemase: D3H41_18075; amino-acid racemase: alr (D3H41_17825).
* [Dihydrolipoyllysine-residue succinyltransferase] S-glutaryldihydrolipoyllysine => Glutaryl-CoA. Glutaryl-CoA + Enzyme N6-(dihydrolipoyl)lysine <=> CoA + [Dihydrolipoyllysine-residue succinyltransferase] S-glutaryldihydrolipoyllysine (R02571, EC 2.3.1.61). Catalysed by 2-oxoglutarate dehydrogenase E2 component (dihydrolipoamide succinyltransferase): D3H41_04330.
* Enzyme N6-(dihydrolipoyl)lysine => Enzyme N6-(lipoyl)lysine. Enzyme N6-(dihydrolipoyl)lysine + NAD+ <=> Enzyme N6-(lipoyl)lysine + NADH + H+ (R07618, EC 1.8.1.4). Catalysed by dihydrolipoyl dehydrogenase: lpdA (D3H41_13580), D3H41_14975.
* (S)-5-Amino-3-oxohexanoic acid => Acetoacetate + L-3-Aminobutyryl-CoA. (S)-5-Amino-3-oxohexanoic acid + Acetyl-CoA <=> L-3-Aminobutyryl-CoA + Acetoacetate (R10564, EC 2.3.1.247). Catalysed by 3-keto-5-aminohexanoate cleavage enzyme: D3H41_03190.
* 4-Trimethylammoniobutanal => 4-Trimethylammoniobutanoate. 4-Trimethylammoniobutanal + NAD+ + H2O <=> 4-Trimethylammoniobutanoate + NADH + H+ (R03283, EC 1.2.1.3). Catalysed by aldehyde dehydrogenase (NAD+): D3H41_24155.
